EMBL GEMs Porphyrobacter mercurialis Coronado: Exchange and demand reactions
Organism: Porphyrobacter mercurialis Coronado
165 reactions.

Boundary reactions, extracellular space, both ways: D-Glucose; H2O; H+; 2-Phosphoglycolate; D-Glycerate 2-phosphate; 3,4-Dihydroxybenzoate; 3,4-Dihydroxy-trans-cinnamate; L-Leucine; 3-Phospho-D-glycerate; 4-Hydroxybenzaldehyde; 4-Hydroxybenzoate; 4-Hydroxy-L-threonine; Chloride; 5-Dehydro-D-gluconate; L-Arabinose; 4-Aminobutanoate; Acetaldehyde; Acetate; Choline; N-Acetylneuraminate; Cis-Aconitate; Phosphate; R Acetoin; Adenosine; Inosine; Ammonium; L-Malate; D-Alanyl-D-alanine; L-Asparagine; L-Cysteine; D-Alanine; L-Arginine; AMP; D Arabinose; Fe3+; L-Lysine; Ornithine; L-Aspartate; Arsenite; Arsenate; Potassium; L-Proline; Cellobiose; Methanol; Butyrate (n-C4:0); Benzoate; Calcium; Choline sulfate; Citrate; Magnesium; Mn2+; Co2+; Zinc; Succinate; Formate; Cold adapted KDO(2)-lipid (A); CMP; CO2; P-Cresol; Cu2+; Cu+; O2; L-Glutamate; Cytidine; Diacetyl; Deoxyadenosine; DAMP; DCMP; Deoxycytidine; DGMP; Deoxyguanosine; Deoxyribose; DTMP; Deoxyuridine; D-Galacturonate; Ethanolamine; Ethanol; H2; Fe2+; Enterochelin; Ferulate; Formamide; D-Fructose; L-Fucose; Fumarate; D-Glucose 1-phosphate; Sn-Glycero-3-phosphoethanolamine; D-Galactose; D-Galactonate; D Galactarate; D-Galactarate; D-Gluconate; D-Glucarate; D-Glucuronate; Beta-1,3/1,4-glucan (Barley, n=6, Glc beta1->3,4 Glc); Beta-1,3/1,4-glucan (Barley, n=4, Glc beta1->3,4 Glc); Glycine betaine; (R)-Glycerate; Glycolate; Glycogen; Glycerol; GMP; Guanosine; Guanine; Hydrogen sulfide; 4-Hydroxyphenylacetate; Hypoxanthine; Isocitrate; L-Idonate; L-Isoleucine; IMP; Myo-Inositol; Alpha L Arabinan; Lactose; Laminaribiose; D-Malate; Maltoheptaose; Molybdate; Nicotinate; Nitrite; UMP; Nitrate; Uridine; Oxaloacetate; Undecaprenyl diphosphate galactose-rhamnose-mannose-abequose-acetyl; Orotate; Phenylacetic acid; (R)-Pantothenate; Propionate (n-C3:0); Phosphonate; L-Prolinylglycine; Pyridoxine; Pyruvate; Sulfate; Urate; L-Valine; Raffinose; Ribitol; Spermidine; Salmochelin-S4-Fe-III; Salmochelin-S4; D-Sorbitol; Shikimate; Tetrathionate; Thymidine; Thymine; Tmp; Toluene; Trehalose; Thiosulfate.

Boundary reactions, extracellular space, both ways: Vanillin; Vanillate; Xanthosine 5'-phosphate; Xanthosine; Xylan (4 backbone units, 1 glcur side chain); Xylotriose; D-Xylose; Xylobiose.

Boundary reactions, cytosol, leaves the system: 2-Octaprenyl-6-hydroxyphenol; P-Cresol; 4-Hydroxy-benzyl alcohol; 5'-deoxyribose; Bis-molybdopterin guanine dinucleotide; Heme O; Siroheme.